Organism: Thermococcus peptonophilus. Proteins placed by automatic annotation (unreviewed entries).

Member: molybdopterin molybdotransferase (EC 2.10.1.1). Genes: A0127_08490 (A0A142CWP5)
  adenylyl-molybdopterin + molybdate = Mo-molybdopterin + AMP + H(+) [RHEA:35047]
Member: GTP 3',8-cyclase (EC 4.1.99.22). Genes: moaA (A0127_04245, A0A142CUI4)
  GTP + AH2 + S-adenosyl-L-methionine = (8S)-3',8-cyclo-7,8-dihydroguanosine 5'-triphosphate + 5'-deoxyadenosine + L-methionine + A + H(+) [RHEA:49576]
Member: cyclic pyranopterin monophosphate synthase (EC 4.6.1.17). Genes: moaC (A0127_02540, A0A142CTM2)
  (8S)-3',8-cyclo-7,8-dihydroguanosine 5'-triphosphate = cyclic pyranopterin phosphate + diphosphate [RHEA:49580]
Other members. Genes: A0127_02020 (A0A142CTD1), A0127_05485 (A0A142CV56)

Pathway: molybdopterin biosynthesis (cofactor biosynthesis) in Thermococcus peptonophilus.
